Mycobactin biosynthesis in Gordonia polyisoprenivorans VH2

Class: Siderophore biosynthesis. Proteins placed by automatic annotation (unreviewed entries).

Other members. Genes: GPOL_c06250 (H6MVZ9), GPOL_c44530 (H6MWP4), GPOL_c35740 (H6N123), GPOL_c11240 (H6N1H5), GPOL_c23590 (H6N1S0), GPOL_c23600 (H6N1S1), GPOL_c23610 (H6N1S2), GPOL_c35900 (H6N1T2), GPOL_c35910 (H6N1T3), GPOL_c35920 (H6N1T4)
